# Sulfur relay system - Desulfolutivibrio sulfodismutans
KEGG pathway dsd04122
Organism: Desulfolutivibrio sulfodismutans (Prokaryotes > Bacteria > Thermodesulfobacteriota > Desulfolutivibrio)
The steps and any description are KEGG's general ones. This genome's genes are matched to them by orthology.
Class: Genetic Information Processing > Folding, sorting and degradation

Ubiquitin and ubiquitin-like proteins (Ubls) are signalling messengers that control many cellular functions, such as cell proliferation, apoptosis, and DNA repair. It is suggested that Ub-protein modification evolved from prokaryotic sulfurtransfer systems. Molybdenum cofactor (Moco) and thiamin are sulfur-containing cofactors whose biosynthesis includes a key sulfur transfer step that uses unique sulfur carrier proteins, MoaD and ThiS. Ubiquitin, MoaD, and ThiS are all structurally related proteins whose C-termini are activated through adenylation by homologous E1-like enzymes. s2T biosynthesis may share similar chemistry with Moco and thiamin synthesis. In Saccharomyces cerevisiae, Urm1 and Uba4 function as part of a ubl protein conjugation system, though they have sequence homology to bacterial sulfur-transfer enzymes and the ability to function in sulfur transfer.

Interactions and regulation (reference wiring, genes placed by orthology):
- Key: -> activation, -| inhibition, => induced expression, =| repressed expression, --- binding, -+- dissociation, ..> indirect effect, -/- lost interaction, ... state change.
- nifS/GD606_07190 [iscS] -> GD606_00655 [tusA]
- GD606_07235 [moaD]/GD606_14645 [moaD] --- GD606_14650 [moeB]/GD606_04775 [moeZR]
- nifS/GD606_07190 [iscS] -> GD606_14650 [moeB]/GD606_04775 [moeZR]

Genes:
- GD606_07190: aminotransferase class V-fold PLP-dependent enzyme [K04487; EC 2.8.1.7]
- nifS (GD606_08095): cysteine desulfurase NifS [K04487; EC 2.8.1.7]
- GD606_00655: preprotein translocase subunit TatB [K04085; EC 2.8.1.-]
- GD606_00490: tRNA 2-thiouridine(34) synthase MnmA [K00566; EC 2.8.1.13]
- GD606_10155: DUF814 domain-containing protein [K00566; EC 2.8.1.13]
- moaA (GD606_03220): GTP 3',8-cyclase MoaA [K03639; EC 4.1.99.22]
- GD606_07235: MoaD/ThiS family protein [K03636]
- GD606_14645: thiamine S protein [K03636]
- GD606_14650: HesA/MoeB/ThiF family protein [K21029; EC 2.7.7.80]
- GD606_04775: sulfurtransferase [K21147; EC 2.7.7.80, 2.7.7.-, 2.8.1.11, 2.8.1.-]
- moaC (GD606_03500): cyclic pyranopterin monophosphate synthase MoaC [K03637; EC 4.6.1.17]
- GD606_16170: MogA/MoaB family molybdenum cofactor biosynthesis protein [K03831; EC 2.7.7.75]

Compounds on the reference map, across all species:
S-Adenosyl-L-methionine; L-Alanine; GTP; L-Cysteine; Thiamine; tRNA uridine; O-Acetyl-L-serine; Molybdopterin; tRNA containing 2-thiouridine; Molybdoenzyme molybdenum cofactor; Precursor Z

Related pathways:
- Cysteine and methionine metabolism; Thiamine metabolism; Folate biosynthesis
